# Pentose and glucuronate interconversions - Dietzia psychralcaliphila
KEGG pathway dpc00040
Organism: Dietzia psychralcaliphila (Prokaryotes > Bacteria > Actinomycetota > Dietzia)
Projected from a reference pathway through KEGG orthologs, so not all of it need apply to this organism.
Class: Metabolism > Carbohydrate metabolism

[Reactions]
UDP-glucose <=> UDP-glucuronate. UDP-glucose + H2O + 2 NAD+ <=> UDP-glucuronate + 2 NADH + 2 H+ (R00286, EC 1.1.1.22). Catalysed by UDPglucose 6-dehydrogenase: A6048_15190.
D-Glucose 1-phosphate => UDP-glucose. UTP + D-Glucose 1-phosphate <=> Diphosphate + UDP-glucose (R00289, EC 2.7.7.9). Catalysed by UTP--glucose-1-phosphate uridylyltransferase: A6048_11825.
D-Ribulose 5-phosphate <=> D-Xylulose 5-phosphate (R01529, EC 5.1.3.1). Catalysed by ribulose-phosphate 3-epimerase: A6048_08590.
D-Ribulose 1-phosphate <=> Glycerone phosphate + Glycolaldehyde (R12696, EC 4.1.2.17). Catalysed by L-fuculose-phosphate aldolase: A6048_13235.

[Compounds on the reference map, across all species]
Pyruvate; 2-Oxoglutarate; UDP-glucose; D-Glucose 1-phosphate; Glycerone phosphate; Glycerol; UDP-glucuronate; D-Xylose; D-Glucuronate; D-Ribulose 5-phosphate; 2-Dehydro-3-deoxy-D-gluconate; D-Arabinose; D-Xylulose 5-phosphate; L-Arabinose; Glycolaldehyde; D-Ribulose; D-Xylulose; L-Xylulose; D-Galacturonate; Xylitol; 2,5-Dioxopentanoate; Pectate; Ribitol; D-Lyxose; D-Xylonate; L-Ribulose; D-Mannonate; L-Arabitol; D-Tagaturonate; 3-Dehydro-L-gulonate; Pectin; CDP-ribitol; L-Gulonate; D-Altronate; D-Fructuronate; D-Ribitol 5-phosphate; L-Ribulose 5-phosphate; L-Lyxose; D-Arabitol; D-Xylonolactone; Digalacturonate; L-Glyceraldehyde; D-Xylono-1,4-lactone; beta-D-Glucuronoside; L-Xylulose 5-phosphate; 2-Dehydro-3-deoxy-D-xylonate; 5-Dehydro-4-deoxy-D-glucuronate; (4S)-4,6-Dihydroxy-2,5-dioxohexanoate; (4R,5S)-4,5,6-Trihydroxy-2,3-dioxohexanoate; D-Glucuronate 1-phosphate; L-Xylonate; L-Lyxonate; 4-(4-Deoxy-alpha-D-gluc-4-enuronosyl)-D-galacturonate; L-Xylulose 1-phosphate; 3-Dehydro-L-gulonate 6-phosphate; L-Galactonate; 2-Dehydro-3-deoxy-L-galactonate; D-Ribulose 1-phosphate; 4-Deoxy-L-threo-hex-4-enopyranuronate

[Related pathways]
Glycolysis / Gluconeogenesis; Citrate cycle (TCA cycle); Pentose phosphate pathway; Galactose metabolism; Ascorbate and aldarate metabolism; Starch and sucrose metabolism; Amino sugar and nucleotide sugar metabolism; Glycerolipid metabolism; Inositol phosphate metabolism; Riboflavin metabolism
